Arginine and proline metabolism in Andreprevotia chitinilytica DSM 18519
Subsystem of EMBL GEMs Andreprevotia chitinilytica DSM 18519, a genome-scale metabolic model of Andreprevotia chitinilytica DSM 18519. It holds 37 reactions and 38 genes.
The model file names no subsystems; reactions are grouped by the subsystem or pathway that their identifiers have in BiGG, VMH, KEGG or MetaCyc, so a group may be only a fragment of its pathway.

reaction | equation | compartment | EC | gene rule | PMID
Adenosylmethionine decarboxylase | S-Adenosyl-L-methionine + H+ => S-Adenosylmethioninamine + CO2 | cytosol | 4.1.1.50 | WP_035055769.1 | -
Spermidine synthase | S-Adenosylmethioninamine + Putrescine => 5-Methylthioadenosine + H+ + Spermidine | cytosol | 2.5.1.16 | WP_035055763.1 or WP_051710567.1 or WP_051710569.1 | -
5  methylthioadenosine phosphorylase | 5-Methylthioadenosine + Phosphate => Adenine + 5-Methylthio-5-deoxy-D-ribose 1-phosphate | cytosol | 2.4.2.28 | WP_035054057.1 | -
5-methylthioribose-1-phosphate isomerase | 5-Methylthio-5-deoxy-D-ribose 1-phosphate <=> 5-Methylthio-5-deoxy-D-ribulose 1-phosphate | cytosol | 5.3.1.23 | WP_035057238.1 or WP_051710872.1 | -
5-Methylthio-5-deoxy-D-ribulose 1-phosphate dehydratase | 5-Methylthio-5-deoxy-D-ribulose 1-phosphate => H2O + 2,3-diketo-5-methylthio-1-phosphopentane | cytosol | 4.2.1.109 | WP_035057235.1 | -
2,3-diketo-5-methylthio-1-phosphopentane degradation reaction | H2O + O2 + 2,3-diketo-5-methylthio-1-phosphopentane => Formate + 2 H+ + Phosphate + 2-keto-4-methylthiobutyrate | cytosol | - | - | -
2-keto-4-methylthiobutyrate transamination | L-Glutamate + 2-keto-4-methylthiobutyrate => 2-Oxoglutarate + L-Methionine | cytosol | 2.6.1.5, 2.6.1.57 | WP_035053026.1 | -
4-aminobutyrate transaminase | 4-Aminobutanoate + 2-Oxoglutarate => L-Glutamate + Succinic semialdehyde | cytosol | 2.6.1.19 | WP_051711605.1 | -
N-acetylglutamate synthase | Acetyl-CoA + L-Glutamate => N-Acetyl-L-glutamate + CoA + H+ | cytosol | 2.3.1.1 | WP_035053016.1 or WP_035058788.1 | -
Acetylglutamate kinase | N-Acetyl-L-glutamate + ATP => N-Acetyl-L-glutamyl 5-phosphate + ADP | cytosol | 2.7.2.8 | WP_035055936.1 | -
N-acetyl-g-glutamyl-phosphate reductase | N-Acetyl-L-glutamate 5-semialdehyde + NADP+ + Phosphate <=> N-Acetyl-L-glutamyl 5-phosphate + H+ + NADPH | cytosol | 1.2.1.38 | WP_035060077.1 | -
Acetylornithine transaminase | N2-Acetyl-L-ornithine + 2-Oxoglutarate <=> N-Acetyl-L-glutamate 5-semialdehyde + L-Glutamate | cytosol | 2.6.1.11 | WP_035051467.1 or WP_035053519.1 or WP_051711605.1 | -
N-acetylornithine deacetylase | N-Acetyl-L-glutamate 5-semialdehyde + H2O => Acetate + L-Glutamate 5-semialdehyde | cytosol | - | - | -
L-glutamate 5-semialdehyde dehydratase (spontaneous) | L-Glutamate 5-semialdehyde => 1-Pyrroline-5-carboxylate + H+ + H2O | cytosol | - | none (spontaneous) | -
1-pyrroline-5-carboxylate dehydrogenase | 1-Pyrroline-5-carboxylate + 2 H2O + NAD+ => L-Glutamate + H+ + NADH | cytosol | 1.5.1.12 | WP_035054315.1 | -
Glutamate 5-kinase | ATP + L-Glutamate => ADP + L-Glutamate 5-phosphate | cytosol | 2.7.2.11 | WP_035054753.1 | -
Glutamate-5-semialdehyde dehydrogenase | L-Glutamate 5-phosphate + H+ + NADPH => L-Glutamate 5-semialdehyde + NADP+ + Phosphate | cytosol | 1.2.1.41 | WP_035061585.1 | -
Pyrroline-5-carboxylate reductase | 1-Pyrroline-5-carboxylate + 2 H+ + NADPH => NADP+ + L-Proline | cytosol | 1.5.1.2 | WP_035059937.1 | -
Proline dehydrogenase | FAD + L-Proline => 1-Pyrroline-5-carboxylate + FADH2 + H+ | cytosol | 1.5.99.8 | WP_035054315.1 | -
Succinate-semialdehyde dehydrogenase (NAD) | H2O + NAD+ + Succinic semialdehyde => 2 H+ + NADH + Succinate | cytosol | 1.2.1.24 | WP_035055893.1 | -
Succinate-semialdehyde dehydrogenase (NADP) | H2O + NADP+ + Succinic semialdehyde => 2 H+ + NADPH + Succinate | cytosol | 1.2.1.79 | WP_035055893.1 or WP_035058468.1 | -
Ornithine transaminase | 2-Oxoglutarate + Ornithine => L-Glutamate + L-Glutamate 5-semialdehyde | cytosol | 2.6.1.13 | WP_051711605.1 | -
Succinylornithine transaminase | 2-Oxoglutarate + N2-Succinyl-L-ornithine => L-Glutamate + N2-Succinyl-L-glutamate 5-semialdehyde | cytosol | 2.6.1.81 | WP_035051467.1 or WP_035053519.1 or WP_035053527.1 | -
Succinylglutamic semialdehyde dehydrogenase | H2O + NAD+ + N2-Succinyl-L-glutamate 5-semialdehyde => 2 H+ + NADH + N2-Succinyl-L-glutamate | cytosol | 1.2.1.71 | WP_035056928.1 | -
Succinylglutamate desuccinylase | H2O + N2-Succinyl-L-glutamate => L-Glutamate + Succinate | cytosol | 3.5.1.96 | WP_035053529.1 or WP_051710833.1 | -
2,3-diketo-5-methylthio-1-phosphopentane degradation reaction | 3 H2O + 2 NAD+ + 2,3-diketo-5-methylthio-1-phosphopentane => Formate + 4 H+ + 2 NADH + Phosphate + 2-keto-4-methylthiobutyrate | cytosol | - | - | -
Aminopeptidase (pro-gly) | H2O + L-Prolinylglycine => Glycine + L-Proline | cytosol | - | WP_035053938.1 or WP_035058881.1 | -
Carbamoyl-phosphate synthase (glutamine-hydrolysing) | 2 ATP + L-Glutamine + H2O + Bicarbonate => 2 ADP + Carbamoyl phosphate + L-Glutamate + 2 H+ + Phosphate | cytosol | 6.3.5.5 | WP_035053314.1 or WP_084186839.1 or (WP_035053314.1 and WP_084186839.1) | -
Ornithine carbamoyltransferase | Carbamoyl phosphate + Ornithine <=> L-Citrulline + H+ + Phosphate | cytosol | 2.1.3.3 | WP_035053248.1 | -
Argininosuccinate synthase | L-Aspartate + ATP + L-Citrulline => AMP + N(omega)-(L-Arginino)succinate + H+ + Diphosphate | cytosol | 6.3.4.5 | WP_035053245.1 | -
Argininosuccinate lyase | N(omega)-(L-Arginino)succinate <=> L-Arginine + Fumarate | cytosol | 4.3.2.1 | WP_035059498.1 | -
Arginine decarboxylase | L-Arginine + H+ => Agmatine + CO2 | cytosol | 4.1.1.19 | WP_035051824.1 | -
Agmatinase | Agmatine + H2O => Putrescine + Urea | cytosol | 3.5.3.11 | - | -
Arginine succinyltransferase | L-Arginine + Succinyl-CoA => CoA + H+ + N2-Succinyl-L-arginine | cytosol | 2.3.1.109 | WP_035053523.1 or WP_035056926.1 or (WP_035053521.1 and WP_035056926.1) | -
Succinylarginine dihydrolase | 2 H+ + 2 H2O + N2-Succinyl-L-arginine => CO2 + 2 Ammonium + N2-Succinyl-L-ornithine | cytosol | 3.5.3.23 | WP_035053519.1 or WP_035053527.1 | -
5-methylthioribose kinase | 5-Methylthio-D-ribose + ATP => ADP + H+ + 5-Methylthio-5-deoxy-D-ribose 1-phosphate | cytosol | 2.7.1.100 | WP_035057238.1 | -
Ornithine cyclodeaminase | Ornithine => Ammonium + L-Proline | cytosol | 4.3.1.12 | WP_035053975.1 | -